# A6HQD5
Organism: Rattus norvegicus (translated from human by orthology)
Evidence: text mining, prediction, high-throughput screens or automatic expansion of pathway diagrams; not curated as such by hand
Identifier: A6HQD5

Text-mined or predicted regulation:
E2f4 regulates transcription of A6HQD5 [HTRIdb, PAZAR, DoRothEA confidence D; PMID 17531812]
Transcription factors without a cited paper, each regulates transcription of A6HQD5: A0A0G2K7Q3 [ARACNe-GTEx, HOCOMOCO, ReMap, DoRothEA confidence B]; A0A8I5ZMQ8 [ARACNe-GTEx, PAZAR, DoRothEA confidence D]; A6HJ62, A6JL60, Atf2, Cebpz, Irf1, Irf2, Irf3, Maf, Mynn, Nfatc1, Sox6, Sp4 [ReMap, DoRothEA confidence D]; Egr1, Ets1, Fos, Hnf4a, Mitf, Zfp263 [PAZAR, DoRothEA confidence D]; Prdm14 [HOCOMOCO, PAZAR, DoRothEA confidence C]; Tp53 [PAZAR, ReMap, DoRothEA confidence B]